# Carbon fixation pathways in prokaryotes - Mycobacterium leprae TN
KEGG pathway mle00720
Organism: Mycobacterium leprae TN (Prokaryotes > Bacteria > Actinomycetota > Mycobacterium)
The steps and any description are KEGG's general ones. This genome's genes are matched to them by orthology.
Only part of this genome's gene assignments is listed here.
Class: Metabolism > Energy metabolism

Reductive citrate cycle (Arnon-Buchanan cycle) (module M00173, partly present)
1. Acetyl-CoA => Pyruvate. Reaction R01196 or R10866.
2. Pyruvate => Phosphoenolpyruvate. ATP + Pyruvate + Orthophosphate <=> AMP + Phosphoenolpyruvate + Diphosphate (R00206, EC 2.7.9.1). Catalysed by pyruvate, orthophosphate dikinase: ppdK (ML0955).
3. Phosphoenolpyruvate => Oxaloacetate. Orthophosphate + Oxaloacetate <=> H2O + Phosphoenolpyruvate + CO2 (R00345, EC 4.1.1.31). Catalysed by phosphoenolpyruvate carboxylase: ppc (ML0578).
4. Oxaloacetate => (S)-Malate. (S)-Malate + NAD+ <=> Oxaloacetate + NADH + H+ (R00342, EC 1.1.1.37). Catalysed by malate dehydrogenase: mdh (ML1091).
5. (S)-Malate <=> Fumarate. (S)-Malate <=> Fumarate + H2O (R01082, EC 4.2.1.2). Catalysed by fumarate hydratase, class II: fum (ML1947).
6. Fumarate <=> Succinate. Quinone + Succinate <=> Hydroquinone + Fumarate (R02164, EC 1.3.5.1). Catalysed by succinate dehydrogenase flavoprotein subunit: sdhA (ML0697); succinate dehydrogenase iron-sulfur subunit: sdhB (ML0696); succinate dehydrogenase cytochrome b subunit: sdhC (ML0699); succinate dehydrogenase membrane anchor subunit: sdhD (ML0698).
7. Succinate => Succinyl-CoA. ATP + Succinate + CoA <=> ADP + Orthophosphate + Succinyl-CoA (R00405, EC 6.2.1.5). Catalysed by succinyl-CoA synthetase alpha subunit: sucD (ML0156); succinyl-CoA synthetase beta subunit: sucC (ML0155).
8. Succinyl-CoA => 2-Oxoglutarate. Reaction R01197.
9. 2-Oxoglutarate => Isocitrate. Isocitrate + NADP+ <=> 2-Oxoglutarate + CO2 + NADPH + H+ (R00267, EC 1.1.1.42). Catalysed by isocitrate dehydrogenase: icd2 (ML2672).
10. Isocitrate => cis-Aconitate. Isocitrate <=> cis-Aconitate + H2O (R01900, EC 4.2.1.3). Catalysed by aconitate hydratase: acn (ML1814).
11. cis-Aconitate => Citrate. Citrate <=> cis-Aconitate + H2O (R01325, EC 4.2.1.3). Catalysed by aconitate hydratase: acn.
12. Citrate => (3S)-Citryl-CoA. Reaction R01322.
13. (3S)-Citryl-CoA => Oxaloacetate + Acetyl-CoA. Reaction R00354.

Further reactions
  Acetyl-CoA => Malonyl-CoA. ATP + Acetyl-CoA + HCO3- <=> ADP + Orthophosphate + Malonyl-CoA (R00742, EC 6.4.1.2). Catalysed by acetyl-CoA carboxylase biotin carboxyl carrier protein: ML0802.
  (S)-Methylmalonyl-CoA => (R)-Methylmalonyl-CoA. (R)-Methylmalonyl-CoA <=> (S)-Methylmalonyl-CoA (R02765, EC 5.1.99.1). Catalysed by methylmalonyl-CoA/ethylmalonyl-CoA epimerase: ML1157.
  (R)-Methylmalonyl-CoA <=> Succinyl-CoA (R00833, EC 5.4.99.2). Catalysed by methylmalonyl-CoA mutase: mutB (ML1799), mutA (ML1800).
  Acetoacetyl-CoA => Acetyl-CoA. 2 Acetyl-CoA <=> CoA + Acetoacetyl-CoA (R00238, EC 2.3.1.9). Catalysed by acetyl-CoA C-acetyltransferase: fadA4 (ML1158), fadA (ML2162), fadA2 (ML2564).
  10-Formyltetrahydrofolate => 5,10-Methenyltetrahydrofolate. 5,10-Methenyltetrahydrofolate + H2O <=> 10-Formyltetrahydrofolate + H+ (R01655, EC 3.5.4.9). Catalysed by methylenetetrahydrofolate dehydrogenase (NADP+) / methenyltetrahydrofolate cyclohydrolase: folD (ML0674).
  5,10-Methenyltetrahydrofolate => 5,10-Methylenetetrahydrofolate. 5,10-Methylenetetrahydrofolate + NADP+ <=> 5,10-Methenyltetrahydrofolate + NADPH (R01220, EC 1.5.1.5). Catalysed by methylenetetrahydrofolate dehydrogenase (NADP+) / methenyltetrahydrofolate cyclohydrolase: folD.
